A KEGG organism pathway
Organism: Shewanella decolorationis (Prokaryotes > Bacteria > other Gammaproteobacteria > Shewanella)
Genes are placed on KEGG's reference pathway by orthology. The organism may not use every step.

Reactions
- L-Alanine <=> D-Alanine (R00401, EC 5.1.1.1). Catalysed by alanine racemase: alr (D0436_04985).
- D-Alanine => D-Alanyl-D-alanine. ATP + 2 D-Alanine <=> ADP + Orthophosphate + D-Alanyl-D-alanine (R01150, EC 6.3.2.4). Catalysed by D-alanine-D-alanine ligase: D0436_12375.
- D-Glutamine => D-Glutamate. D-Glutamine + H2O <=> D-Glutamate + Ammonia (R01579, EC 3.5.1.2). Catalysed by glutaminase: glsB (D0436_07105).
- D-Glutamate => UDP-N-acetylmuramoyl-L-alanyl-D-glutamate. ATP + UDP-N-acetylmuramoyl-L-alanine + D-Glutamate <=> ADP + Orthophosphate + UDP-N-acetylmuramoyl-L-alanyl-D-glutamate (R02783, EC 6.3.2.9). Catalysed by UDP-N-acetylmuramoylalanine--D-glutamate ligase: murD (D0436_20115).
- L-Glutamate <=> D-Glutamate (R00260, EC 5.1.1.3). Catalysed by glutamate racemase: murI (D0436_01200).
- LL-2,6-Diaminoheptanedioate <=> meso-2,6-Diaminoheptanedioate (R02735, EC 5.1.1.7). Catalysed by diaminopimelate epimerase: dapF (D0436_20430).
- meso-2,6-Diaminoheptanedioate => L-Lysine. meso-2,6-Diaminoheptanedioate <=> L-Lysine + CO2 (R00451, EC 4.1.1.20). Catalysed by diaminopimelate decarboxylase: lysA (D0436_20435).

Name of this pathway: D-Amino acid metabolism - Shewanella decolorationis
KEGG pathway sdeo00470
Class: Metabolism > Metabolism of other amino acids
